EMBL GEMs Paenibacillus apiarius NRRL B 23460: Murein Recycling
Organism: Paenibacillus apiarius NRRL B 23460
14 reactions and 8 genes.
The model file names no subsystems; reactions are grouped by the subsystem or pathway that their identifiers have in BiGG, VMH, KEGG or MetaCyc, so a group may be only a fragment of its pathway.

1. L-alanyl-gamma-L-glutamate peptidase (LALGP), EC 3.4.13.18
   L-alanine-L-glutamate + H2O -> L-Alanine + L-Glutamate  (cytosol)
   Genes: WP_087433193.1

2. Murein D,D-endopeptidase (murein4px4px4p) (periplasm) (MDDEP4pp)
   H2O + Three disacharide linked murein units (tetrapeptide crosslinked tetrapeptide (A2pm->D-ala) & tetrapeptide corsslinked tetrapeptide (A2pm->D-ala)) (middle of chain) -> Three disacharide linked murein units (tetrapeptide crosslinked tetrapeptide (A2pm->D-ala), one uncrosslinked tetrapaptide) (middle of chain)  (periplasm)

3. Murein lytic transglycosylase (murein4px4p4p) (periplasm) (MLTGY4pp)
   Three disacharide linked murein units (tetrapeptide crosslinked tetrapeptide (A2pm->D-ala), one uncrosslinked tetrapaptide) (middle of chain) -> N-Acetyl-D-glucosamine(anhydrous)N-Acetylmuramyl-tetrapeptide + Two disacharide linked murein units, tetrapeptide corsslinked tetrapeptide (A2pm->D-ala) (middle of chain)  (periplasm)
   Genes: WP_087435294.1

4. N-Acetyl-D-glucosamine(anhydrous)N-Acetylmuramyl-tetrapeptide amidase (periplasm) (AGM4PApp)
   N-Acetyl-D-glucosamine(anhydrous)N-Acetylmuramyl-tetrapeptide + H2O -> L-alanine-D-glutamate-meso-2,6-diaminoheptanedioate-D-alanine + N-Acetyl-D-glucosamine(anhydrous)N-Acetylmuramic acid  (periplasm)
   Genes: WP_087435847.1

5. GlcNAc-anhMurNAc transport in via proton symport (periplasm) (AGMt2pp)
   N-Acetyl-D-glucosamine(anhydrous)N-Acetylmuramic acid [periplasm] + H+ [periplasm] -> N-Acetyl-D-glucosamine(anhydrous)N-Acetylmuramic acid [cytosol] + H+ [cytosol]

6. N-Acetyl-D-glucosamine(anhydrous)N-Acetylmuramyl beta -1,4-N-acetylglucosaminidase (AGMH)
   N-Acetyl-D-glucosamine(anhydrous)N-Acetylmuramic acid + H2O -> N-Acetyl-D-glucosamine + 1,6-anhydrous-N-Acetylmuramate  (cytosol)

7. N-acetylglucosamine kinase (ACGAMK), EC 2.7.1.59
   N-Acetyl-D-glucosamine + ATP -> N-Acetyl-D-glucosamine 6-phosphate + ADP + H+  (cytosol)
   Genes: WP_087431706.1

8. 1,6-anhydrous-N-Acetylmuramate kinase (ANHMK)
   1,6-anhydrous-N-Acetylmuramate + ATP + H2O -> N-acetylmuramate 6-phosphate + ADP + H+  (cytosol)
   Genes: WP_087435030.1

9. N-Acetyl-D-glucosamine(anhydrous)N-Acetylmuramyl-tetrapeptide L,D-carboxypeptidase (periplasmic) (AGM4PCPpp)
   N-Acetyl-D-glucosamine(anhydrous)N-Acetylmuramyl-tetrapeptide + H2O -> D-Alanine + N-Acetyl-D-glucosamine(anhydrous)N-Acetylmuramyl-tripeptide  (periplasm)

10. N-Acetyl-D-glucosamine(anhydrous)N-Acetylmuramyl-tripeptide amidase (periplasm) (AGM3PApp)
   N-Acetyl-D-glucosamine(anhydrous)N-Acetylmuramyl-tripeptide + H2O -> L-alanine-D-glutamate-meso-2,6-diaminoheptanedioate + N-Acetyl-D-glucosamine(anhydrous)N-Acetylmuramic acid  (periplasm)
   Genes: WP_087435847.1

11. Murein D,D-endopeptidase (murein4px4p) (periplasm) (MDDEP1pp)
   H2O + Two disacharide linked murein units, tetrapeptide corsslinked tetrapeptide (A2pm->D-ala) (middle of chain) -> Two linked disacharide tetrapeptide murein units (uncrosslinked, middle of chain)  (periplasm)

12. Murein lytic transglycosylase (murein4p4p) (periplasm) (MLTGY1pp)
   Two linked disacharide tetrapeptide murein units (uncrosslinked, middle of chain) -> 2 N-Acetyl-D-glucosamine(anhydrous)N-Acetylmuramyl-tetrapeptide  (periplasm)
   Genes: WP_087435294.1

13. Murein L,D-endopeptidase (murein5px3p) (periplasm) (MLDEP2pp)
   H2O + Two disacharide linked murein units, pentapeptide corsslinked tripeptide (A2pm->A2pm) (middle of chain) -> Two linked disacharide pentapeptide and tripeptide murein units (uncrosslinked, middle of chain)  (periplasm)
   Genes: WP_087432888.1 or WP_087434037.1 or WP_087435793.1

14. Murein lytic transglycosylase (murein4p3p) (periplasm) (MLTGY2pp)
   Two linked disacharide tetrapeptide and tripeptide murein units (uncrosslinked, middle of chain) -> N-Acetyl-D-glucosamine(anhydrous)N-Acetylmuramyl-tripeptide + N-Acetyl-D-glucosamine(anhydrous)N-Acetylmuramyl-tetrapeptide  (periplasm)
   Genes: WP_087435294.1